EMBL GEMs Mycobacterium leprae TN: Alanine and Aspartate Metabolism
Organism: Mycobacterium leprae TN
6 reactions and 6 genes.
The model file names no subsystems; reactions are grouped by the subsystem or pathway that their identifiers have in BiGG, VMH, KEGG or MetaCyc, so a group may be only a fragment of its pathway.

- L-Alanine <=> D-Alanine in the cytosol. Alanine racemase (EC 5.1.1.1), encoded by NP_301367.1.
- 2-Oxoglutarate + L-Alanine <=> L-Glutamate + Pyruvate in the cytosol. L-alanine transaminase (EC 2.6.1.2), encoded by NP_302046.1.
- 2-Oxoglutarate + L-Aspartate <=> L-Glutamate + Oxaloacetate in the cytosol. Aspartate transaminase (EC 2.6.1.1), encoded by NP_302046.1 or NP_302617.1.
- L-Asparagine + H2O => L-Aspartate + Ammonium in the cytosol. L-asparaginase (EC 3.5.1.38), encoded by NP_301872.1.
- L-Aspartate + ATP + L-Glutamine + H2O => AMP + L-Asparagine + L-Glutamate + H+ + Diphosphate in the cytosol. Asparagine synthase (glutamine-hydrolysing) (EC 6.3.5.4), encoded by NP_301660.1.
- L-Aspartate + H2O + O2 => Hydrogen peroxide + Ammonium + Oxaloacetate in the cytosol. L-aspartate oxidase (EC 1.4.3.2), encoded by NP_301888.1.

Genes: NP_301367.1, NP_302046.1, NP_301872.1, NP_301660.1, NP_301888.1, NP_302617.1